A KEGG organism pathway
Organism: Oceanidesulfovibrio marinus (Prokaryotes > Bacteria > Thermodesulfobacteriota > Oceanidesulfovibrio)
Projected from a reference pathway through KEGG orthologs, so not all of it need apply to this organism.

Reaction sequence 1:
1) alpha-D-Glucose => alpha-D-Glucose 6-phosphate. ATP + alpha-D-Glucose <=> ADP + alpha-D-Glucose 6-phosphate (R01786, EC 2.7.1.2). Catalysed by glucokinase: E8L03_18150.
2) alpha-D-Glucose 6-phosphate <=> D-Fructose 6-phosphate (R13199, EC 5.3.1.9). Catalysed by glucose-6-phosphate isomerase: E8L03_20345.
3) D-Fructose 6-phosphate => D-Fructose 1,6-bisphosphate. ATP + D-Fructose 6-phosphate <=> ADP + D-Fructose 1,6-bisphosphate (R00756, EC 2.7.1.11). Catalysed by 6-phosphofructokinase 1: E8L03_05765.
4) D-Fructose 1,6-bisphosphate <=> Glycerone phosphate + D-Glyceraldehyde 3-phosphate (R01068, EC 4.1.2.13). Catalysed by fructose-bisphosphate aldolase, class II: E8L03_07360, E8L03_19360; fructose-bisphosphate aldolase, class I: E8L03_15230, E8L03_18205; fructose-bisphosphate aldolase / 2-amino-3,7-dideoxy-D-threo-hept-6-ulosonate synthase: E8L03_13380, E8L03_13385.
5) Glycerone phosphate <=> D-Glyceraldehyde 3-phosphate. D-Glyceraldehyde 3-phosphate <=> Glycerone phosphate (R01015, EC 5.3.1.1). Catalysed by triosephosphate isomerase (TIM): E8L03_03895.
6) D-Glyceraldehyde 3-phosphate <=> 3-Phospho-D-glyceroyl phosphate. D-Glyceraldehyde 3-phosphate + Orthophosphate + NAD+ <=> 3-Phospho-D-glyceroyl phosphate + NADH + H+ (R01061, EC 1.2.1.12, 1.2.1.59). Catalysed by glyceraldehyde 3-phosphate dehydrogenase (phosphorylating): gap (E8L03_05670), gap (E8L03_11740), gap (E8L03_18400); glyceraldehyde-3-phosphate dehydrogenase (NAD(P)+) (phosphorylating): E8L03_13200. Alternatively: D-Glyceraldehyde 3-phosphate + Orthophosphate + NADP+ <=> 3-Phospho-D-glyceroyl phosphate + NADPH + H+ (R01063, EC 1.2.1.59). Catalysed by glyceraldehyde-3-phosphate dehydrogenase (NAD(P)+) (phosphorylating): E8L03_13200.
7) 3-Phospho-D-glyceroyl phosphate <=> 3-Phospho-D-glycerate. ATP + 3-Phospho-D-glycerate <=> ADP + 3-Phospho-D-glyceroyl phosphate (R01512, EC 2.7.2.3). Catalysed by phosphoglycerate kinase: pgk (E8L03_13195), E8L03_13670.
8) 3-Phospho-D-glycerate <=> 2-Phospho-D-glycerate. 2-Phospho-D-glycerate <=> 3-Phospho-D-glycerate (R01518, EC 5.4.2.11, 5.4.2.12). Catalysed by 2,3-bisphosphoglycerate-dependent phosphoglycerate mutase: gpmA (E8L03_16910); 2,3-bisphosphoglycerate-independent phosphoglycerate mutase: E8L03_02555; 2,3-bisphosphoglycerate-independent phosphoglycerate mutase: E8L03_09425.
9) 2-Phospho-D-glycerate <=> Phosphoenolpyruvate. 2-Phospho-D-glycerate <=> Phosphoenolpyruvate + H2O (R00658, EC 4.2.1.11). Catalysed by enolase 1/2/3: E8L03_13870.
10) Phosphoenolpyruvate => Pyruvate. ATP + Pyruvate <=> ADP + Phosphoenolpyruvate (R00200, EC 2.7.1.40). Catalysed by pyruvate kinase: pyk (E8L03_08460), pyk (E8L03_10400).

Reaction sequence 2:
1) Oxaloacetate => Phosphoenolpyruvate. ATP + Oxaloacetate <=> ADP + Phosphoenolpyruvate + CO2 (R00341, EC 4.1.1.49). Catalysed by phosphoenolpyruvate carboxykinase (ATP): E8L03_05660.
2) Phosphoenolpyruvate <=> 2-Phospho-D-glycerate. Reaction R00658 (E8L03_13870), as in step 9 of reaction sequence 1.
3) 2-Phospho-D-glycerate <=> 3-Phospho-D-glycerate. Reaction R01518 (gpmA, E8L03_02555, E8L03_09425), as in step 8 of reaction sequence 1.
4) 3-Phospho-D-glycerate <=> 3-Phospho-D-glyceroyl phosphate. Reaction R01512 (pgk, E8L03_13670), as in step 7 of reaction sequence 1.
5) 3-Phospho-D-glyceroyl phosphate <=> D-Glyceraldehyde 3-phosphate. Reaction R01061 (gap, E8L03_13200), as in step 6 of reaction sequence 1. Alternatively: Reaction R01063 (E8L03_13200), as in step 6 of reaction sequence 1.
6) D-Glyceraldehyde 3-phosphate <=> Glycerone phosphate. Reaction R01015 (E8L03_03895), as in step 5 of reaction sequence 1.
7) Glycerone phosphate + D-Glyceraldehyde 3-phosphate <=> D-Fructose 1,6-bisphosphate. Reaction R01068 (E8L03_07360, E8L03_19360, E8L03_15230, E8L03_18205, E8L03_13380, E8L03_13385), as in step 4 of reaction sequence 1.
8) D-Fructose 1,6-bisphosphate => D-Fructose 6-phosphate. D-Fructose 1,6-bisphosphate + H2O <=> D-Fructose 6-phosphate + Orthophosphate (R00762, EC 3.1.3.11). Catalysed by fructose-1,6-bisphosphatase II: glpX (E8L03_04870); fructose-1,6-bisphosphatase I: E8L03_04450.

Further reactions:
  Pyruvate <=> Acetyl-CoA. 2 Reduced ferredoxin + Acetyl-CoA + CO2 + 2 H+ <=> 2 Oxidized ferredoxin + Pyruvate + CoA (R01196, EC 1.2.7.1, 1.2.7.11). Catalysed by 2-oxoglutarate/2-oxoacid ferredoxin oxidoreductase subunit alpha: E8L03_01995, E8L03_02040, vorB (E8L03_11450), vorB (E8L03_14255); 2-oxoglutarate/2-oxoacid ferredoxin oxidoreductase subunit beta: E8L03_02000, E8L03_02035, E8L03_11455, E8L03_14250; pyruvate-ferredoxin/flavodoxin oxidoreductase: nifJ (E8L03_01550).
  Enzyme N6-(dihydrolipoyl)lysine <=> Enzyme N6-(lipoyl)lysine. Enzyme N6-(dihydrolipoyl)lysine + NAD+ <=> Enzyme N6-(lipoyl)lysine + NADH + H+ (R07618, EC 1.8.1.4). Catalysed by dihydrolipoyl dehydrogenase: E8L03_06070.
  beta-D-Glucose => beta-D-Glucose 6-phosphate. ATP + beta-D-Glucose <=> ADP + beta-D-Glucose 6-phosphate (R01600, EC 2.7.1.2). Catalysed by glucokinase: E8L03_18150.
  alpha-D-Glucose 6-phosphate <=> beta-D-Glucose 6-phosphate (R02739, EC 5.3.1.9). Catalysed by glucose-6-phosphate isomerase: E8L03_20345.
  alpha-D-Glucose 6-phosphate <=> beta-D-Fructose 6-phosphate (R02740, EC 5.3.1.9). Catalysed by glucose-6-phosphate isomerase: E8L03_20345.
  Pyruvate <=> Phosphoenolpyruvate. ATP + Pyruvate + H2O <=> AMP + Phosphoenolpyruvate + Orthophosphate (R00199, EC 2.7.9.2). Catalysed by pyruvate, water dikinase: E8L03_04520, E8L03_12115, E8L03_12530, E8L03_12535, E8L03_12545, E8L03_16700, ppsA (E8L03_18405).
  Acetyl-CoA => Acetate. ATP + Acetate + CoA <=> ADP + Acetyl-CoA + Orthophosphate (R00229, EC 6.2.1.13). Catalysed by acetate---CoA ligase (ADP-forming): E8L03_07870, E8L03_11465.
  Acetate => Acetyl-CoA. ATP + Acetate + CoA <=> AMP + Diphosphate + Acetyl-CoA (R00235, EC 6.2.1.1). Catalysed by acetyl-CoA synthetase: acs (E8L03_12895), acs (E8L03_15595), E8L03_16655.
  Acetaldehyde <=> Acetate. Acetaldehyde + NAD+ + H2O <=> Acetate + NADH + H+ (R00710, EC 1.2.1.3). Catalysed by aldehyde dehydrogenase (NAD+): E8L03_11520.
  (S)-Lactate <=> Pyruvate. (S)-Lactate + NAD+ <=> Pyruvate + NADH + H+ (R00703, EC 1.1.1.27). Catalysed by L-lactate dehydrogenase: E8L03_18410.
  Ethanol <=> Acetaldehyde. Ethanol + NAD+ <=> Acetaldehyde + NADH + H+ (R00754, EC 1.1.1.1). Catalysed by alcohol dehydrogenase: E8L03_11985; S-(hydroxymethyl)glutathione dehydrogenase / alcohol dehydrogenase: E8L03_01225; alcohol dehydrogenase: E8L03_12000.
  D-Glucose 1-phosphate <=> alpha-D-Glucose 6-phosphate (R00959, EC 5.4.2.2). Catalysed by phosphoglucomutase: E8L03_07770; phosphomannomutase / phosphoglucomutase: E8L03_08310.

This pathway is Glycolysis / Gluconeogenesis - Oceanidesulfovibrio marinus.
KEGG pathway dms00010
Class: Metabolism > Carbohydrate metabolism

Modules complete in this genome:
  Glycolysis, core module involving three-carbon compounds (M00002)
  Gluconeogenesis, oxaloacetate => fructose-6P (M00003)
  Glycolysis (Embden-Meyerhof pathway), glucose => pyruvate (M00001)
  Pyruvate oxidation, pyruvate => acetyl-CoA (M00307)
